# Terpenoid backbone biosynthesis - Tenacibaculum maritimum
KEGG pathway tmar00900
Organism: Tenacibaculum maritimum (Prokaryotes > Bacteria > Bacteroidota > Tenacibaculum)
Genes are placed on KEGG's reference pathway by orthology. The organism may not use every step.
Class: Metabolism > Metabolism of terpenoids and polyketides

[C10-C20 isoprenoid biosynthesis, bacteria (module M00364, complete in this genome)]
Step 1: Dimethylallyl diphosphate + Isopentenyl diphosphate => Geranyl diphosphate. Dimethylallyl diphosphate + Isopentenyl diphosphate <=> Diphosphate + Geranyl diphosphate (R01658, EC 2.5.1.1). Catalysed by geranylgeranyl diphosphate synthase, type II: MARIT_0362.
Step 2: Geranyl diphosphate + Isopentenyl diphosphate => trans,trans-Farnesyl diphosphate. Geranyl diphosphate + Isopentenyl diphosphate <=> Diphosphate + trans,trans-Farnesyl diphosphate (R02003, EC 2.5.1.10). Catalysed by geranylgeranyl diphosphate synthase, type II: MARIT_0362.
Step 3: trans,trans-Farnesyl diphosphate + Isopentenyl diphosphate => Geranylgeranyl diphosphate. trans,trans-Farnesyl diphosphate + Isopentenyl diphosphate <=> Diphosphate + Geranylgeranyl diphosphate (R02061, EC 2.5.1.29). Catalysed by geranylgeranyl diphosphate synthase, type II: MARIT_0362.

[C5 isoprenoid biosynthesis, mevalonate pathway (module M00095, partly present)]
Step 1: Acetyl-CoA <=> Acetoacetyl-CoA. 2 Acetyl-CoA <=> CoA + Acetoacetyl-CoA (R00238, EC 2.3.1.9). Catalysed by acetyl-CoA C-acetyltransferase: phbA (MARIT_2188), MARIT_0504.
Step 2: Acetoacetyl-CoA + Acetyl-CoA => (S)-3-Hydroxy-3-methylglutaryl-CoA. Reaction R01978. No gene is listed for this step.
Step 3: (S)-3-Hydroxy-3-methylglutaryl-CoA => (R)-Mevalonate. Reaction R02082. No gene is listed for this step.
Step 4: (R)-Mevalonate => (R)-5-Phosphomevalonate. ATP + (R)-Mevalonate <=> ADP + (R)-5-Phosphomevalonate (R02245, EC 2.7.1.36). Catalysed by mevalonate kinase: mvaK (MARIT_0614).
Step 5: (R)-5-Phosphomevalonate => (R)-5-Diphosphomevalonate. Reaction R03245. No gene is listed for this step.
Step 6: (R)-5-Diphosphomevalonate => Isopentenyl diphosphate. ATP + (R)-5-Diphosphomevalonate <=> ADP + Orthophosphate + Isopentenyl diphosphate + CO2 (R01121, EC 4.1.1.33). Catalysed by diphosphomevalonate decarboxylase: mvaD (MARIT_0616).
Step 7: Isopentenyl diphosphate <=> Dimethylallyl diphosphate (R01123, EC 5.3.3.2). Catalysed by isopentenyl-diphosphate Delta-isomerase: idi (MARIT_1222), MARIT_1852.

[Further reactions]
- (S)-3-Hydroxy-3-methylglutaryl-CoA <=> (R)-Mevalonate. (R)-Mevalonate + CoA + 2 NAD+ <=> (S)-3-Hydroxy-3-methylglutaryl-CoA + 2 NADH + 2 H+ (R02081, EC 1.1.1.88). Catalysed by hydroxymethylglutaryl-CoA reductase: mvaA (MARIT_2591).
- D-Glyceraldehyde 3-phosphate + Pyruvate <=> 1-Deoxy-D-xylulose 5-phosphate. Pyruvate + D-Glyceraldehyde 3-phosphate <=> 1-Deoxy-D-xylulose 5-phosphate + CO2 (R05636, EC 2.2.1.7). Catalysed by 1-deoxy-D-xylulose-5-phosphate synthase: dxs (MARIT_0227).
- trans,trans-Farnesyl diphosphate => di-trans,poly-cis-Undecaprenyl diphosphate. trans,trans-Farnesyl diphosphate + 8 Isopentenyl diphosphate <=> di-trans,poly-cis-Undecaprenyl diphosphate + 8 Diphosphate (R06447, EC 2.5.1.31). Catalysed by undecaprenyl diphosphate synthase: ispU (MARIT_2668).
- trans,trans-Farnesyl diphosphate => all-trans-Octaprenyl diphosphate. trans,trans-Farnesyl diphosphate + 5 Isopentenyl diphosphate <=> all-trans-Octaprenyl diphosphate + 5 Diphosphate (R09248, EC 2.5.1.90). Catalysed by octaprenyl-diphosphate synthase: MARIT_0743.
- S-Farnesyl protein => Protein C-terminal S-farnesyl-L-cysteine. S-Farnesyl protein + H2O <=> Protein C-terminal S-farnesyl-L-cysteine + Peptide (R09845, EC 3.4.24.84). Catalysed by STE24 endopeptidase: MARIT_1833.

[Modules complete in this genome]
- C10-C20 isoprenoid biosynthesis, bacteria (M00364)
